Mannose type O-glycan biosynthesis - Vidua macroura (Pin-tailed whydah)
KEGG pathway vmc00515
Organism: Vidua macroura (Pin-tailed whydah) (Eukaryotes > Animals > Birds > Passeriformes)
Genes are placed on KEGG's reference pathway by orthology. The organism may not use every step.
Only part of this genome's gene assignments is listed here.
Class: Metabolism > Glycan biosynthesis and metabolism

[O-glycan biosynthesis, mannose type (core M3) (module M00872, partly present)]
(1) Dolichyl phosphate D-mannose + [Protein]-L-serine => (Man)1 (Ser/Thr)1. Dolichyl phosphate D-mannose + [Protein]-L-serine <=> Dolichyl phosphate + G13027 (R07620, EC 2.4.1.109). Catalysed by dolichyl-phosphate-mannose-protein mannosyltransferase: POMT2 (128808933), POMT1 (128817787).
(2) (Man)1 (Ser/Thr)1 => (GlcNAc)1 (Man)1 (Ser/Thr)1. UDP-N-acetyl-D-glucosamine + G13027 <=> UDP + G13087 (R11407, EC 2.4.1.312). Catalysed by protein O-mannose beta-1,4-N-acetylglucosaminyltransferase: POMGNT2 (128807792).
(3) (GlcNAc)1 (Man)1 (Ser/Thr)1 => O-mannose core M3. G13087 + UDP-N-acetyl-D-galactosamine <=> O-mannose core M3 + UDP (R12292, EC 2.4.1.313). Catalysed by beta-1,3-N-acetylgalactosaminyltransferase 2: B3GALNT2 (128805448).
(4) O-mannose core M3 => Phospho-core M3. O-mannose core M3 + ATP <=> Phospho-core M3 + ADP (R12293, EC 2.7.1.183). Catalysed by glycoprotein-mannosyl O6-kinase: POMK (128806275).
(5) New starting compound: CTP + D-Ribitol 5-phosphate => CDP-ribitol. Reaction R02921.
(6) CDP-ribitol + Phospho-core M3 => (GalNAc)1 (GlcNAc)1 (Man)1 (Rib-ol)1 (P)2 (Ser/Thr)1. Phospho-core M3 + CDP-ribitol <=> G13093 + CMP (R12294, EC 2.7.8.-). Catalysed by fukutin: FKTN (128822439).
(7) (GalNAc)1 (GlcNAc)1 (Man)1 (Rib-ol)1 (P)2 (Ser/Thr)1 => (GalNAc)1 (GlcNAc)1 (Man)1 (Rib-ol)2 (P)3 (Ser/Thr)1. Reaction R12295.
(8) (GalNAc)1 (GlcNAc)1 (Man)1 (Rib-ol)2 (P)3 (Ser/Thr)1 => (GalNAc)1 (GlcNAc)1 (Man)1 (Rib-ol)2 (Xyl)1 (P)3 (Ser/Thr)1. Reaction R12244.
(9) (GalNAc)1 (GlcNAc)1 (Man)1 (Rib-ol)2 (Xyl)1 (P)3 (Ser/Thr)1 => (GalNAc)1 (GlcA)1 (GlcNAc)1 (Man)1 (Rib-ol)2 (Xyl)1 (P)3 (Ser/Thr)1. Reaction R12296.
(10) (GalNAc)1 (GlcA)1 (GlcNAc)1 (Man)1 (Rib-ol)2 (Xyl)1 (P)3 (Ser/Thr)1 => (GalNAc)1 (GlcA)1 (GlcNAc)1 (Man)1 (Rib-ol)2 (Xyl)2 (P)3 (Ser/Thr)1. G13096 + UDP-D-xylose <=> G13097 + UDP (R12297, EC 2.4.2.-). Catalysed by glycosyltransferase-like protein LARGE: LARGE1 (128807342), LARGE2 (128808379).
(11) (GalNAc)1 (GlcA)1 (GlcNAc)1 (Man)1 (Rib-ol)2 (Xyl)2 (P)3 (Ser/Thr)1 => (GalNAc)1 (GlcA)2 (GlcNAc)1 (Man)1 (Rib-ol)2 (Xyl)2 (P)3 (Ser/Thr)1. G13097 + UDP-D-glucuronate <=> G13098 + UDP (R12298, EC 2.4.1.-). Catalysed by glycosyltransferase-like protein LARGE: LARGE1, LARGE2.

[Further reactions]
* (Man)1 (Ser/Thr)1 => (GlcNAc)1 (Man)1 (Ser/Thr)1. UDP-N-acetyl-D-glucosamine + G13027 <=> UDP + G13026 (R07619, EC 2.4.1.-). Catalysed by beta-1,2-N-acetylglucosaminyltransferase: POMGNT1 (128811345).
* (GlcNAc)1 (Man)1 (Ser/Thr)1 => (GlcNAc)2 (Man)1 (Ser/Thr)1. UDP-N-acetyl-D-glucosamine + G13026 <=> UDP + G13028 (R07621, EC 2.4.1.-). Catalysed by mannosyl alpha-1,6-glycoprotein beta-1,6-N-acetyl-glucosaminyltransferase, isozyme B: MGAT5B (128816733).

[Other genes on the map]
* ST3GAL3 (128811369): N-acetyllactosaminide alpha-2,3-sialyltransferase (sialyltransferase 6) [K00781; EC 2.4.3.6]
* FUT9 (128805703): 4-galactosyl-N-acetylglucosaminide 3-alpha-L-fucosyltransferase [K03663; EC 2.4.1.152]
* B4GALT1 (128821842): beta-1,4-galactosyltransferase 1 [K07966; EC 2.4.1.22, 2.4.1.90, 2.4.1.38, 2.4.1.-]
* B4GALT2 (128811745): beta-1,4-galactosyltransferase 2 [K07967; EC 2.4.1.22, 2.4.1.90, 2.4.1.38, 2.4.1.-]
* 128803083: beta-1,4-galactosyltransferase 3 [K07968; EC 2.4.1.90, 2.4.1.38, 2.4.1.-]
* B4GALT3 (128820453): beta-1,4-galactosyltransferase 3 [K07968; EC 2.4.1.90, 2.4.1.38, 2.4.1.-]
* B3GAT2 (128804924): galactosylgalactosylxylosylprotein 3-beta-glucuronosyltransferase 2 [K10157; EC 2.4.1.135]
